Recognition of fungal and bacterial pathogens and immunity response

Organism: Sorghum bicolor
Source: Plant Reactome R-SBI-9611432; GO: response to stress (GO:0006950)

Inferred computationally, by protein orthology, from the curated rice pathway; names of forms and residue numbers follow that pathway's proteins.

Part of: Responses to stimuli: biotic stimuli and stresses

Steps, following the curated links (steps without a link are placed after those that make their inputs):

1. fungal pathogen recognition step1 by LYP6
Equation: LYP6 (LOC8070751) [plasma membrane] + chitin [extracellular region] => chitin:LYP6 [plasma membrane]
Where:
  chitin = complex of GlcNAc
  GlcNAc = aldehydo-N-acetyl-D-glucosamine
  chitin:LYP6 = complex of LYP6 (LOC8070751), chitin (from fungal pathogen)
  chitin (from fungal pathogen) = complex of GlcNAc
Followed by: step 2

2. Fungal recognition step 2: LYP6:chitin activates CERK1
Equation: CERK1:RacGEF1 + chitin:LYP6 => chitin:LYP6:phospho-CERK1:RacGEF1
Takes place in: plasma membrane
Where:
  CERK1:RacGEF1 = complex of LOC8058910, CERK1 (LOC8060585)
  chitin:LYP6:phospho-CERK1:RacGEF1 = complex of chitin:LYP6, phospho-phosphorylated-CERK1 (LOC8060585), LOC8058910
  phospho-phosphorylated-CERK1 (LOC8060585): with phosphorylated residue
Followed by: step 3

3. Fungal recognition by LYP6 step 3: activation of Rac1
Equation: GTP [cytosol] + Rac1GTPase:GDP [plasma membrane] => GDP [cytosol] + Rac1GTPase:GTP [plasma membrane]
Catalysed by: chitin:LYP6:phospho-CERK1:RacGEF1 [plasma membrane], guanyl-nucleotide exchange factor activity
Where:
  Rac1GTPase:GDP = complex of RAC1 (LOC8058272), GDP
  Rac1GTPase:GTP = complex of RAC1 (LOC8058272)
Followed by: step 10

4. Fungal recognition step 2: CEBiP:chitin activates CERK1
Equation: CERK1:RacGEF1 + 2xCEBiP:Chitin => Chitin:CEBiP:PhosCERK1:RacGEF1
Takes place in: plasma membrane
Where:
  2xCEBiP:Chitin = complex of 2 CEBiP (LOC8057414), chitin (from fungal pathogen)
  Chitin:CEBiP:PhosCERK1:RacGEF1 = complex of LOC8058910, phospho-phosphorylated-CERK1 (LOC8060585), 2xCEBiP:Chitin

5. Fungal recognition Step 3: activation of Rac1 by Chitin: CEBiP:-phospho-CERK1:RacGEF1
Equation: GTP [cytosol] + 2 Rac1GTPase:GDP [plasma membrane] => GDP [cytosol] + Rac1GTPase:GTP [plasma membrane]
Catalysed by: Chitin:CEBiP:PhosCERK1:RacGEF1 [plasma membrane], guanyl-nucleotide exchange factor activity
Followed by: step 10

6. Fungal recognition by LYP4 step 3: activation of Rac1
Equation: GTP [cytosol] + Rac1GTPase:GDP [plasma membrane] => GDP [cytosol] + Rac1GTPase:GTP [plasma membrane]
Catalysed by: chitin:LYP4:phospho-CERK1:RacGEF1 [plasma membrane], guanyl-nucleotide exchange factor activity
Where:
  chitin:LYP4:phospho-CERK1:RacGEF1 = complex of chitin:LYP4, phospho-phosphorylated-CERK1 (LOC8060585), LOC8058910
  chitin:LYP4 = complex of LYP4 (LOC8062769), chitin (from fungal pathogen)
Followed by: step 10

7. Bacterial pathogen recognition by LYP4 step 3: activation of Rac1
Equation: GTP [cytosol] + Rac1GTPase:GDP [plasma membrane] => GDP [cytosol] + Rac1GTPase:GTP [plasma membrane]
Catalysed by: peptidoglycan:LYP4:Phospho-CERK1:RacGEF1: [plasma membrane], guanyl-nucleotide exchange factor activity
Where:
  peptidoglycan:LYP4:Phospho-CERK1:RacGEF1: = complex of peptidoglycan:LYP4, phospho-phosphorylated-CERK1 (LOC8060585), LOC8058910
  peptidoglycan:LYP4 = complex of LYP4 (LOC8062769), Peptidoglycan (from bacterial pathogen)
  Peptidoglycan (from bacterial pathogen) = complex of peptidoglycan
  peptidoglycan (as a complex) = complex of peptidoglycan
Followed by: step 10

8. dephosphorylation of Rac1:GTP
Equation: GDP [cytosol] + Rac1GTPase:GTP [plasma membrane] => GTP [cytosol] + Rac1GTPase:GDP [plasma membrane]
Activated by: LOC8072245 [nucleoplasm]

9. Bacterial recognition by LYP6 step3:activation of Rac1 by LYP6:phospho-CERK1:RacGEF1
Equation: GTP [cytosol] + Rac1GTPase:GDP [plasma membrane] => GDP [cytosol] + Rac1GTPase:GTP [plasma membrane]
Catalysed by: peptidoglycan:LYP6:phospho-CERK1:RacGEF1: [plasma membrane], GTP-dependent protein kinase activity (EC 2.7.11)
Where:
  peptidoglycan:LYP6:phospho-CERK1:RacGEF1: = complex of peptidoglycan:LYP6, phospho-phosphorylated-CERK1 (LOC8060585), LOC8058910
  peptidoglycan:LYP6 = complex of LYP6 (LOC8070751), Peptidoglycan (from bacterial pathogen)
Followed by: step 10

10. RBOHB generate superoxide in plasma membrane in response to biotic stress
Equation: O2 + NADPH => NADP+ + H+ + O2.-
Takes place in: cytosol
Catalysed by: phospho-phosphorylated-RBOHB (LOC8075354) [plasma membrane], oxidoreductase activity, acting on NAD(P)H (EC 1.6)
Where:
  O2.- = superoxide
  phospho-phosphorylated-RBOHB (LOC8075354): with phosphorylated residue

11. phosphorylation of SPL11
Equation: SPL11 (LOC8068102) => phospho-phosphorylated-SPL11 (LOC8068102)
Takes place in: nucleoplasm
Catalysed by: LOC8072245, protein kinase activity
Where:
  phospho-phosphorylated-SPL11 (LOC8068102): with phosphorylated residue

12. ubiquitination of SPIN6
Equation: LOC8072245 => LOC8072245 {ubiquitinylated lysine}
Takes place in: nucleoplasm
Catalysed by: phospho-phosphorylated-SPL11 (LOC8068102), ubiquitin-ubiquitin ligase activity

13. Superoxide dismutase cytosol
Equation: H+ + O2.- => O2 + H2O2
Takes place in: cytosol
Catalysed by: SOD/SODCC, superoxide dismutase copper chaperone activity
Where:
  SOD/SODCC = any of LOC110432872, LOC110431820
Follows, from another pathway: RBOHs generate superoxide from oxygen in plasma membrane (in Generation of superoxide radicals)
Leads on, in another pathway, to: Catalase cytosol (in Removal of superoxide radicals)

14. phosphorylation of RBOHB by SDS2 complex
Equation: RBOHB (LOC8075354) => phospho-phosphorylated-RBOHB (LOC8075354)
Takes place in: plasma membrane
Catalysed by: phospho-phosphorylated-RLCK176 (LOC8068666) [cytosol], protein kinase activity
Where:
  phospho-phosphorylated-RLCK176 (LOC8068666): with phosphorylated residue

15. fungal pathogen recognition step1 by LYP4
Equation: LYP4 (LOC8062769) [plasma membrane] + chitin [extracellular region] => chitin:LYP4 [plasma membrane]

Participating genes (12): LOC110431820, LOC110432872, LOC8057414, LOC8058272, LOC8058910, LOC8060585, LOC8062769, LOC8068102, LOC8068666, LOC8070751, LOC8072245, LOC8075354